Organism: Mycolicibacterium sediminis. Proteins placed by automatic annotation (unreviewed entries).

Member. Genes: MSEDJ_36590 (A0A7I7QT45)
  1,2-di-(9Z-octadecenoyl)-sn-glycero-3-cytidine-5'-diphosphate + 1D-myo-inositol 3-phosphate = 1,2-di-(9Z-octadecenoyl)-sn-glycero-3-phospho-(1D-myo-inositol-3-phosphate) + CMP + H(+) [RHEA:61216]
  a CDP-1,2-diacyl-sn-glycerol + 1D-myo-inositol 3-phosphate = a 1,2-diacyl-sn-glycero-3-phospho-(1D-myo-inositol-3-phosphate) + CMP + H(+) [RHEA:60504]

Pathway: phosphatidylinositol phosphate biosynthesis (phospholipid metabolism) in Mycolicibacterium sediminis.
